Organism: Hepatospora eriocheir. Proteins placed by automatic annotation (unreviewed entries).

Sub-pathway: alpha-D-mannose 1-phosphate from D-fructose 6-phosphate
Step 2 of 2: phosphomannomutase (EC 5.4.2.8). Genes: PMM (HERIO_1237, A0A1X0QAY9)
  alpha-D-mannose 1-phosphate = D-mannose 6-phosphate [RHEA:11140]

Pathway: GDP-alpha-D-mannose biosynthesis (nucleotide-sugar biosynthesis) in Hepatospora eriocheir.
